# Cell cycle organisation > DNA replication > telomere replication > telomere integrity maintenance complex > component TEN1

Organism: Helianthus annuus
Source: MapMan bin assignment (PLAZA 5.0)

Genes assigned to this bin (1):
- HanXRQChr13g0413951

Identifier: 13.2.5.2.2
Parent bin: Cell cycle organisation > DNA replication > telomere replication > telomere integrity maintenance complex
